# Glycerolipid metabolism - Anneissia japonica (feather star)
KEGG pathway ajc00561
Organism: Anneissia japonica (feather star) (Eukaryotes > Animals > other Deuterostomes > Echinoderms)
The steps and any description are KEGG's general ones. This genome's genes are matched to them by orthology.
Class: Metabolism > Lipid metabolism

Triacylglycerol biosynthesis (module M00089, complete in this genome)
1. sn-Glycerol 3-phosphate => 1-Acyl-sn-glycerol 3-phosphate. sn-Glycerol 3-phosphate + Acyl-CoA <=> 1-Acyl-sn-glycerol 3-phosphate + CoA (R00851, EC 2.3.1.15). Catalysed by glycerol-3-phosphate O-acyltransferase 3/4: 117105726.
2. 1-Acyl-sn-glycerol 3-phosphate => Phosphatidate. Phosphatidate + CoA <=> 1-Acyl-sn-glycerol 3-phosphate + Acyl-CoA (R02241, EC 2.3.1.51). Catalysed by lysocardiolipin and lysophospholipid acyltransferase: 117106710; lysophosphatidiate acyltransferase: 117123839.
3. Phosphatidate => 1,2-Diacyl-sn-glycerol. Phosphatidate + H2O <=> 1,2-Diacyl-sn-glycerol + Orthophosphate (R02239, EC 3.1.3.4). Catalysed by diacylglycerol diphosphate phosphatase / phosphatidate phosphatase: 117105667.
4. 1,2-Diacyl-sn-glycerol => Triacylglycerol. Triacylglycerol + CoA <=> 1,2-Diacyl-sn-glycerol + Acyl-CoA (R02251, EC 2.3.1.20). Catalysed by diacylglycerol O-acyltransferase 1: 117113120.

Acylglycerol degradation (module M00098, complete in this genome)
1. Triacylglycerol => 1,2-Diacyl-sn-glycerol. Triacylglycerol + H2O <=> 1,2-Diacyl-sn-glycerol + Fatty acid (R02250, EC 3.1.1.3). Catalysed by pancreatic lipase-related protein 1: 117112096.
2. 1,2-Diacyl-sn-glycerol => 1-Acylglycerol. 1,2-Diacyl-sn-glycerol + H2O <=> 1-Acylglycerol + Fatty acid (R02687, EC 3.1.1.3). Catalysed by pancreatic lipase-related protein 1: 117112096.
3. 1-Acylglycerol => Glycerol. 1-Acylglycerol + H2O <=> Glycerol + Fatty acid (R01351, EC 3.1.1.23). Catalysed by acylglycerol lipase: 117118577, 117102871; abhydrolase domain-containing protein 16A: 117107618.

Further reactions
  Glycerol => sn-Glycerol 3-phosphate. ATP + Glycerol <=> ADP + sn-Glycerol 3-phosphate (R00847, EC 2.7.1.30). Catalysed by glycerol kinase: 117121636.
  1-Acylglycerol => 1-Acyl-sn-glycerol 3-phosphate. ATP + 1-Acylglycerol <=> ADP + 1-Acyl-sn-glycerol 3-phosphate (R02757, EC 2.7.1.94). Catalysed by acylglycerol kinase: 117099926, 117100062, 117124804.
  1-Acylglycerol => 1,2-Diacyl-sn-glycerol. Acyl-CoA + 1-Acylglycerol <=> CoA + 1,2-Diacyl-sn-glycerol (R03755, EC 2.3.1.22). Catalysed by 2-acylglycerol O-acyltransferase 2: 117124829, 117124851; 2-acylglycerol O-acyltransferase 1: 117124827.
  1,2-Diacyl-sn-glycerol => Phosphatidate. ATP + 1,2-Diacyl-sn-glycerol <=> ADP + Phosphatidate (R02240, EC 2.7.1.107). Catalysed by diacylglycerol kinase (ATP): 117117155, 117117611, 117104916, 117122623.
  1-Acylglycerol => 1,2-Diacyl-sn-glycerol. 2,3-Dehydroacyl-CoA + 1-Acylglycerol <=> CoA + 1,2-Diacyl-sn-glycerol (R03756, EC 2.3.1.22). Catalysed by 2-acylglycerol O-acyltransferase 2: 117124829, 117124851; 2-acylglycerol O-acyltransferase 1: 117124827.
  Glycerone => Glycerone phosphate. ATP + Glycerone <=> ADP + Glycerone phosphate (R01011, EC 2.7.1.29). Catalysed by triose/dihydroxyacetone kinase / FAD-AMP lyase (cyclizing): 117100837, 117119218.
  Glycerol <=> D-Glyceraldehyde. Glycerol + NAD+ <=> D-Glyceraldehyde + NADH + H+ (R01036, EC 1.1.1.21). Catalysed by aldehyde reductase: 117116660, 117105782.
  D-Glyceraldehyde <=> D-Glycerate. D-Glyceraldehyde + NAD+ + H2O <=> D-Glycerate + NADH + H+ (R01752, EC 1.2.1.3). Catalysed by aldehyde dehydrogenase (NAD+): 117114865, 117104482, 117104499, 117104995, 117105234; aldehyde dehydrogenase family 9 member A1: 117106271; aldehyde dehydrogenase family 7 member A1: 117115302.
  D-Glycerate => 2-Phospho-D-glycerate. D-Glycerate + ATP <=> 2-Phospho-D-glycerate + ADP (R08572, EC 2.7.1.165). Catalysed by glycerate 2-kinase: 117115032.
  Glycerol <=> D-Glyceraldehyde. Glycerol + NADP+ <=> D-Glyceraldehyde + NADPH + H+ (R01041, EC 1.1.1.2, 1.1.1.21). Catalysed by alcohol dehydrogenase (NADP+): 117123983; aldehyde reductase: 117116660, 117105782.

Modules complete in this genome
  Acylglycerol degradation (M00098)
  Triacylglycerol biosynthesis (M00089)
